Multi-process regulation > Programmed Cell Death (PCD) system > PCD suppressor (BON)
Lupinus albus, MapMan bin assignment (PLAZA 5.0)

Identifier: 27.2.5
Parent bin: Multi-process regulation > Programmed Cell Death (PCD) system

Genes assigned to this bin (3):
- Lalb_Chr07g0183821
- Lalb_Chr13g0296951
- Lalb_Chr18g0045331
